Peptidoglycan biosynthesis in Arcobacter acticola

Class: Cell wall biogenesis. Proteins placed by automatic annotation (unreviewed entries).

Member: UDP-N-acetylmuramate dehydrogenase (EC 1.3.1.98). Genes: murB (AACT_2846, A0A6M8EP82)
  UDP-N-acetyl-alpha-D-muramate + NADP(+) = UDP-N-acetyl-3-O-(1-carboxyvinyl)-alpha-D-glucosamine + NADPH + H(+) [RHEA:12248]
Member: glutamate racemase (EC 5.1.1.3). Genes: murI (AACT_0465, A0A6M8ET21)
  L-glutamate = D-glutamate [RHEA:12813]
Member: UDP-N-acetylglucosamine 1-carboxyvinyltransferase (EC 2.5.1.7). Genes: murA (AACT_2411, A0A6M8EQS4)
  phosphoenolpyruvate + UDP-N-acetyl-alpha-D-glucosamine = UDP-N-acetyl-3-O-(1-carboxyvinyl)-alpha-D-glucosamine + phosphate [RHEA:18681]
Member: UDP-N-acetylmuramate--L-alanine ligase (EC 6.3.2.8). Genes: murC (AACT_0411, A0A6M8EL42)
  UDP-N-acetyl-alpha-D-muramate + L-alanine + ATP = UDP-N-acetyl-alpha-D-muramoyl-L-alanine + ADP + phosphate + H(+) [RHEA:23372]
Member: UDP-N-acetylmuramoyl-L-alanyl-D-glutamate--2,6-diaminopimelate ligase (EC 6.3.2.13). Genes: murE (AACT_0772, A0A6M8EF36)
  UDP-N-acetyl-alpha-D-muramoyl-L-alanyl-D-glutamate + meso-2,6-diaminopimelate + ATP = UDP-N-acetyl-alpha-D-muramoyl-L-alanyl-gamma-D-glutamyl-meso-2,6-diaminopimelate + ADP + phosphate + H(+) [RHEA:23676]
Member: peptidoglycan glycosyltransferase (EC 2.4.99.28). Genes: pbpA (AACT_2548, A0A6M8ER13)
  [GlcNAc-(1->4)-Mur2Ac(oyl-L-Ala-gamma-D-Glu-L-Lys-D-Ala-D-Ala)](n)-di-trans,octa-cis-undecaprenyl diphosphate + beta-D-GlcNAc-(1->4)-Mur2Ac(oyl-L-Ala-gamma-D-Glu-L-Lys-D-Ala-D-Ala)-di-trans,octa-cis-undecaprenyl diphosphate = [GlcNAc-(1->4)-Mur2Ac(oyl-L-Ala-gamma-D-Glu-L-Lys-D-Ala-D-Ala)](n+1)-di-trans,octa-cis-undecaprenyl diphosphate + di-trans,octa-cis-undecaprenyl diphosphate + H(+) [RHEA:23708]
Member: phospho-N-acetylmuramoyl-pentapeptide-transferase (EC 2.7.8.13). Genes: mraY (AACT_2545, A0A6M8EM69)
  UDP-N-acetyl-alpha-D-muramoyl-L-alanyl-gamma-D-glutamyl-meso-2,6-diaminopimeloyl-D-alanyl-D-alanine + di-trans,octa-cis-undecaprenyl phosphate = di-trans,octa-cis-undecaprenyl diphospho-N-acetyl-alpha-D-muramoyl-L-alanyl-D-glutamyl-meso-2,6-diaminopimeloyl-D-alanyl-D-alanine + UMP [RHEA:28386]
Member: undecaprenyldiphospho-muramoylpentapeptide beta-N-acetylglucosaminyltransferase (EC 2.4.1.227). Genes: murG (AACT_2555, A0A6M8EM79)
  di-trans,octa-cis-undecaprenyl diphospho-N-acetyl-alpha-D-muramoyl-L-alanyl-D-glutamyl-meso-2,6-diaminopimeloyl-D-alanyl-D-alanine + UDP-N-acetyl-alpha-D-glucosamine = di-trans,octa-cis-undecaprenyl diphospho-[N-acetyl-alpha-D-glucosaminyl-(1->4)]-N-acetyl-alpha-D-muramoyl-L-alanyl-D-glutamyl-meso-2,6-diaminopimeloyl-D-alanyl-D-alanine + UDP + H(+) [RHEA:31227]
Other members. Genes: AACT_0438 (A0A6M8EGC4), pgp2 (AACT_2178, A0A6M8EJ08), AACT_0481 (A0A6M8ELB3), AACT_2245 (A0A6M8EMQ4), murJ (AACT_1134, A0A6M8EV43), murD (AACT_2544, A0A6M8EYK5), AACT_1297 (A0A6M8EZE1)
